RNA biosynthesis > RNA polymerase II-dependent transcription > transcription co-activation > MEDIATOR complex > tail module > component MED2/MED29/MED32
Eucalyptus grandis, MapMan bin assignment (PLAZA 5.0)

Identifier: 15.3.4.4.3.1
Parent bin: RNA biosynthesis > RNA polymerase II-dependent transcription > transcription co-activation > MEDIATOR complex > tail module

Genes assigned to this bin (1):
- LOC104452639 (mediator of RNA polymerase II transcription subunit 32)
